EMBL GEMs Arenibacter algicola SMS7: Oxidative Phosphorylation
Organism: Arenibacter algicola SMS7
21 reactions and 23 genes.
The model file names no subsystems; reactions are grouped by the subsystem or pathway that their identifiers have in BiGG, VMH, KEGG or MetaCyc, so a group may be only a fragment of its pathway.

- ATP [cytosol] + H2O [cytosol] + Calcium [extracellular space] → ADP [cytosol] + Calcium [cytosol] + H+ [cytosol] + Phosphate [cytosol]. Calcium transport via ABC system (EC 3.6.3.8), encoded by WP_093979341.1.
- 4 H+ [cytosol] + 0.5 O2 [periplasm] + 2 Ferrocytochrome c6 [periplasm] → 2 H+ [periplasm] + H2O [periplasm] + 2 Ferricytochrome c6 [periplasm]. Cytochrome c oxidase, synechocystis (2 protons), encoded by WP_031442394.1 and WP_031442409.1 and WP_093978394.1.
- Glycerol 3-phosphate + Ubiquinone-8 → Dihydroxyacetone phosphate + Ubiquinol-8 in the cytosol. Glycerol-3-phosphate dehydrogenase (ubiquinone-8), encoded by WP_093977489.1.
- Glycerol 3-phosphate + Menaquinone 8 → Dihydroxyacetone phosphate + Menaquinol 8 in the cytosol. Glycerol-3-phosphate dehydrogenase (menaquinone-8), encoded by WP_093977489.1.
- 2-Demethylmenaquinone 8 + Glycerol 3-phosphate → 2-Demethylmenaquinol 8 + Dihydroxyacetone phosphate in the cytosol. Glycerol-3-phosphate dehydrogenase (demethylmenaquinone-8) (EC 1.1.99.5), encoded by WP_093977489.1.
- Ubiquinone-8 [cytosol] + D-Glucose [extracellular space] + H2O [extracellular space] → Ubiquinol-8 [cytosol] + D-Gluconate [extracellular space] + H+ [extracellular space]. Glucose dehydrogenase (ubiquinone-8 as acceptor), encoded by WP_093980452.1.
- Ubiquinone-8 [cytosol] + D-Glucose [periplasm] + H2O [periplasm] → Ubiquinol-8 [cytosol] + D-Gluconate [periplasm] + H+ [periplasm]. Glucose dehydrogenase (ubiquinone-8 as acceptor) (periplasm), encoded by WP_093979225.1 or WP_093980452.1.
- L-Lactate + Ubiquinone-8 → Pyruvate + Ubiquinol-8 in the cytosol. L-Lactate dehydrogenase (ubiquinone) (EC 1.1.2.3), encoded by WP_093977998.1.
- L-Lactate + Menaquinone 8 → Menaquinol 8 + Pyruvate in the cytosol. L-Lactate dehydrogenase (menaquinone) (EC 1.1.2.3), encoded by WP_093977998.1.
- H+ + Menaquinone 8 + NADH → Menaquinol 8 + NAD+ in the cytosol. NADH dehydrogenase (menaquinone-8 & 0 protons), encoded by WP_093978452.1 or WP_093978786.1.
- H+ + NADH + Ubiquinone-8 → NAD+ + Ubiquinol-8 in the cytosol. NADH dehydrogenase (ubiquinone-8 ), encoded by WP_093978452.1 or WP_093978786.1.
- 2-Demethylmenaquinone 8 + H+ + NADH → 2-Demethylmenaquinol 8 + NAD+ in the cytosol. NADH dehydrogenase (demethylmenaquinone-8 & 0 protons), encoded by WP_093978452.1 or WP_093978786.1.
- H+ + NADPH + Ubiquinone-8 → NADP+ + Ubiquinol-8 in the cytosol. NADPH Quinone Reductase (Ubiquinone-8), encoded by WP_093979437.1 or WP_093980638.1.
- H+ + Menaquinone 8 + NADPH → Menaquinol 8 + NADP+ in the cytosol. NADPH Quinone Reductase (Menaquinone-8), encoded by WP_093980638.1.
- 2-Demethylmenaquinone 8 + H+ + NADPH → 2-Demethylmenaquinol 8 + NADP+ in the cytosol. NADPH Quinone Reductase (2-Demethylmenaquinone-8), encoded by WP_093980638.1.
- NAD+ + NADPH → NADH + NADP+ in the cytosol. NAD transhydrogenase (EC 1.6.1.3), encoded by (WP_093979306.1 and WP_093979308.1) or (WP_093979306.1 and WP_093979307.1 and WP_093979308.1).
- 5 H+ + 3 NADH + Nitrite → 2 H2O + 3 NAD+ + Ammonium in the cytosol. Nitrite Reductase (NADH) (EC 1.7.1.4), encoded by WP_093979646.1 and WP_093979647.1.
- H+ + NADPH + Ubiquinone → NADP+ + Ubiquinol in the cytosol. QRr, encoded by WP_093979075.1.
- NADH [cytosol] + NADP+ [cytosol] + 2 H+ [extracellular space] → 2 H+ [cytosol] + NAD+ [cytosol] + NADPH [cytosol]. NAD(P) transhydrogenase (EC 1.6.1.1), encoded by WP_093979306.1 and WP_093979308.1.
- NADH [cytosol] + NADP+ [cytosol] + 2 H+ [periplasm] → 2 H+ [cytosol] + NAD+ [cytosol] + NADPH [cytosol]. NAD(P) transhydrogenase (periplasm) (EC 1.6.1.1), encoded by WP_093979306.1 and WP_093979308.1.
- H+ + NADPH + Oxidized thioredoxin → NADP+ + Reduced thioredoxin in the cytosol. Thioredoxin reductase (NADPH) (EC 1.8.1.9), encoded by WP_031442381.1 or WP_031445581.1 or WP_093979386.1 or WP_093980718.1 or (WP_031442381.1 and WP_093979386.1) or (WP_093978148.1 and WP_093979386.1).